Carbapenem biosynthesis - Psychrobacter cibarius
KEGG pathway pcia00332
Organism: Psychrobacter cibarius (Prokaryotes > Bacteria > other Gammaproteobacteria > Psychrobacter)
Projected from a reference pathway through KEGG orthologs, so not all of it need apply to this organism.
Class: Metabolism > Biosynthesis of other secondary metabolites

[Reactions]
* L-Glutamate => L-Glutamyl 5-phosphate. ATP + L-Glutamate <=> ADP + L-Glutamyl 5-phosphate (R00239, EC 2.7.2.11). Catalysed by glutamate 5-kinase: proB (Q6344_04200).
* L-Glutamyl 5-phosphate => L-Glutamate 5-semialdehyde. L-Glutamate 5-semialdehyde + Orthophosphate + NADP+ <=> L-Glutamyl 5-phosphate + NADPH + H+ (R03313, EC 1.2.1.41). Catalysed by glutamate-5-semialdehyde dehydrogenase: Q6344_01920.
